Polycomb repressive complex - Eucyclogobius newberryi (tidewater goby)
KEGG pathway eny03083
Organism: Eucyclogobius newberryi (tidewater goby) (Eukaryotes > Animals > Fishes > other Teleostei)
Projected from a reference pathway through KEGG orthologs, so not all of it need apply to this organism.
Class: Genetic Information Processing > Chromosome

Genes
- skp1 (140360706): S-phase kinase-associated protein 1 [K03094]
- csnk2b (140362111): casein kinase II subunit beta [K03115]
- 140374348: casein kinase II subunit beta [K03115]
- max (140360420): Max protein [K04453]
- 140370392: Max protein [K04453]
- 140358471: E1A/CREB-binding protein [K04498; EC 2.3.1.48]
- ep300b (140358722): E1A/CREB-binding protein [K04498; EC 2.3.1.48]
- ep300a (140368808): E1A/CREB-binding protein [K04498; EC 2.3.1.48]
- crebbpa (140377078): E1A/CREB-binding protein [K04498; EC 2.3.1.48]
- tfdp1a (140359651): transcription factor Dp-1 [K04683]
- 140365176: ubiquitin-conjugating enzyme E2 2-like isoform X1 [K06689; EC 2.3.2.23]
- 140383496: ubiquitin-conjugating enzyme E2 D2 [K06689; EC 2.3.2.23]
- yy1b (140354894): transcription factor YY [K09201]
- yy1a (140371062): transcription factor YY [K09201]
- e2f6 (140358079): transcription factor E2F6 [K09390]
- 140353568: UDP-N-acetylglucosamine--peptide N-acetylglucosaminyltransferase 110 kDa subunit isoform X1 [K09667; EC 2.4.1.255]
- kdm2ba (140346462): F-box and leucine-rich repeat protein 10/11 [K10276; EC 1.14.11.27]
- kdm2ab (140352684): F-box and leucine-rich repeat protein 10/11 [K10276; EC 1.14.11.27]
- kdm2bb (140368416): F-box and leucine-rich repeat protein 10/11 [K10276; EC 1.14.11.27]
- rnf2 (140356754): E3 ubiquitin-protein ligase RNF1/2 [K10695; EC 2.3.2.27]
- 140372502: E3 ubiquitin-protein ligase RNF1/2 [K10695; EC 2.3.2.27]
- 140370380: histone-binding protein RBBP4 [K10752]
- rbbp7 (140381019): histone-binding protein RBBP4 [K10752]
- ezh2 (140364373): [histone H3]-lysine27 N-trimethyltransferase EZH2 [K11430; EC 2.1.1.356]
- cbx4 (140358499): E3 SUMO-protein ligase CBX4 [K11452; EC 2.3.2.-]
- 140377150: E3 SUMO-protein ligase CBX4 [K11452; EC 2.3.2.-]
- cbx7a (140358723): chromobox protein 7 [K11454]
- cbx7b (140369055): chromobox protein 7 [K11454]
- cbx8a (140358500): chromobox protein 8 [K11455]
- cbx8b (140377151): chromobox protein 8 [K11455]
- 140362191: polyhomeotic-like protein 1 [K11456]
- phc1 (140374055): polyhomeotic-like protein 1 [K11456]
- phc2b (140365626): polyhomeotic-like protein 2 [K11457]
- bmi1a (140364506): polycomb group RING finger protein 4 [K11459]
- 140373680: polycomb protein SCMH1 [K11461]
- eed (140362153): polycomb protein EED [K11462]
- 140358018: polycomb protein SUZ12 [K11463]
- suz12b (140377172): polycomb protein SUZ12 [K11463]
- phf1 (140375567): PHD finger protein 1 [K11467]
- 140348832: YY1-associated factor 2 [K11468]
- yaf2 (140368024): YY1-associated factor 2 [K11468]
- rybpb (140365456): RING1 and YY1-binding protein [K11469]
- pcgf6 (140351359): polycomb group RING finger protein 6 [K11470]
- asxl1 (140362993): additional sex combs-like protein [K11471]
- asxl2 (140370632): additional sex combs-like protein [K11471]
- jarid2b (140361921): protein Jumonji [K11478]
- mtf2 (140356677): metal regulatory transcription factor 2 [K11485]
- 140349551: polycomb group RING finger protein 3 [K11488]
- 140351369: polycomb group RING finger protein 5 [K11489]
- cbx3a (140361885): chromobox protein 3 [K11586]
- cbx3b (140374229): chromobox protein 3 [K11586]
- dcaf7 (140358059): DDB1- and CUL4-associated factor 7 [K11805]
- usp7 (140358000): ubiquitin carboxyl-terminal hydrolase 7 [K11838; EC 3.4.19.12]
- usp45 (140373507): ubiquitin carboxyl-terminal hydrolase 16/45 [K11844; EC 3.4.19.12]
- usp16 (140373622): ubiquitin carboxyl-terminal hydrolase 16/45 [K11844; EC 3.4.19.12]
- tex10 (140373645): pre-rRNA-processing protein IPI1 [K14827]
- wdr5 (140367505): COMPASS component SWD3 [K14963]
- 140363081: host cell factor 1 [K14966]
- hcfc1a (140365487): host cell factor 1 [K14966]
- ezh1 (140358262): [histone H3]-lysine27 N-trimethyltransferase EZH1 [K17451; EC 2.1.1.356]
- 140349044: zinc finger protein aebp2-like isoform X1 [K17452]
- auts2a (140361086): autism susceptibility gene 2 protein [K23214]
- bcor (140359707): bcl-6 corepressor [K23215]
- mbd5 (140362478): methyl-CpG-binding domain protein 5 [K23219]
- mgab (140362957): MAX gene-associated protein [K23399]
- bcorl1 (140351021): (RefSeq) uncharacterized protein bcorl1 [K26199]
- fbrsl1 (140346951): fibrosin-1-like protein [K26254]
- lcor (140378073): ligand-dependent corepressor [K26260]
- mbd6 (140362643): methyl-CpG-binding domain protein 6 [K26585]
